Alanine, aspartate and glutamate metabolism in Sphingomonas sp. MM-1
Subsystem of Path2Models BMID000000142164, a genome-scale metabolic model of Sphingomonas sp. MM-1. It holds 25 reactions and 22 genes.
The model assigns no subsystems; reactions are grouped by the KEGG pathway of their KEGG reaction, so a group may be only a fragment of its pathway. Arrows are two-way because the pipeline did not curate directions.

reaction | equation | compartment | EC | gene rule | PMID
5-phosphoribosylamine:diphosphate phospho-alpha-D-ribosyltransferase (glutamate-amidating) | H2O + L-glutamine zwitterion + 5-phosphoribosyl diphosphate ⇌ diphosphate(3-) + 5-phosphonato-D-ribosylaminium(1-) + L-glutamate | intracellular | 2.4.2.14 | G432_17360 | -
hydrogen-carbonate:L-glutamine amido-ligase (ADP-forming, carbamate-phosphorylating) | H2O + 2 ATP + L-glutamine zwitterion + bicarbonate ⇌ 2 H(+) + carbamoyl phosphate(2-) + 2 ADP + L-glutamate + phosphate | intracellular | 6.3.5.5 | G432_00680 or G432_00690 | -
carbamoyl-phosphate:L-aspartate carbamoyltransferase | H(+) + N-carbamoyl-L-aspartate(2-) + phosphate ⇌ carbamoyl phosphate(2-) + L-aspartate(1-) | intracellular | 2.1.3.2 | G432_00710 | -
IMP:L-aspartate ligase (GDP-forming) | H(+) + IMP(2-) + L-aspartate(1-) + GTP ⇌ 2 H(+) + GDP(2-) + N(6)-(1,2-dicarboxylatoethyl)-AMP(4-) + phosphate | intracellular | 6.3.4.4 | G432_17665 | -
N6-(1,2-dicarboxyethyl)AMP AMP-lyase (fumarate-forming) | AMP + fumarate(2-) ⇌ N(6)-(1,2-dicarboxylatoethyl)-AMP(4-) | intracellular | 4.3.2.2 | G432_01195 | -
L-Aspartic acid:oxygen oxidoreductase (deaminating) | H2O + dioxygen + L-aspartate(1-) ⇌ NH4(+) + hydrogen peroxide + oxaloacetate | intracellular | 1.4.3.15, 1.4.3.16, 1.4.3.2 | G432_11295 | -
L-Alanine:NAD+ oxidoreductase (deaminating) | H2O + L-alanine zwitterion + NAD(+) ⇌ H(+) + NADH(2-) + NH4(+) + pyruvate | intracellular | 1.4.1.1 | G432_00840 | -
Succinate-semialdehyde:NAD+ oxidoreductase | 2 H(+) + NADH(2-) + succinate(2-) ⇌ 4-oxobutanoate + H2O + NAD(+) | intracellular | 1.2.1.16, 1.2.1.24 | G432_19865 | -
L-glutamate:NAD+ oxidoreductase (transaminating) | H(+) + NADH(2-) + 2-oxoglutarate + L-glutamine zwitterion ⇌ NAD(+) + 2 L-glutamate | intracellular | 1.4.1.14 | G432_13000 or G432_13005 or G432_05850 or G432_11895 | -
L-Aspartate:2-oxoglutarate aminotransferase | oxaloacetate + L-glutamate ⇌ 2-oxoglutarate + L-aspartate(1-) | intracellular | 2.6.1.1 | G432_11895 | -
L-Glutamate:NADP+ oxidoreductase (transaminating) | H(+) + 2-oxoglutarate + L-glutamine zwitterion + NADPH ⇌ NADP(+) + 2 L-glutamate | intracellular | 1.4.1.13 | G432_13000 or G432_13005 or G432_05850 or G432_11895 | -
L-glutamate:NAD+ oxidoreductase (deaminating) | H2O + NAD(+) + L-glutamate ⇌ H(+) + NADH(2-) + NH4(+) + 2-oxoglutarate | intracellular | 1.4.1.2, 1.4.1.3, 1.4.1.4 | G432_05850 or G432_11895 or G432_13000 or G432_13005 | -
L-Glutamate:NADP+ oxidoreductase (deaminating) | H2O + NADP(+) + L-glutamate ⇌ H(+) + NH4(+) + 2-oxoglutarate + NADPH | intracellular | 1.4.1.13, 1.4.1.2, 1.4.1.3, 1.4.1.4 | G432_05850 or G432_11895 or G432_13000 or G432_13005 | -
L-Alanine:2-oxoglutarate aminotransferase | pyruvate + L-glutamate ⇌ 2-oxoglutarate + L-alanine zwitterion | intracellular | 2.6.1.2 | G432_00840 or G432_11895 | -
L-Alanine:glyoxylate aminotransferase | pyruvate + glycine ⇌ L-alanine zwitterion + glyoxylate | intracellular | 2.6.1.44 | G432_00840 | -
L-alanine:oxaloacetate aminotransferase | pyruvate + L-aspartate(1-) ⇌ L-alanine zwitterion + oxaloacetate | intracellular | 2.6.1.12 | G432_00840 | -
L-Glutamate:ammonia ligase (ADP-forming) | H(+) + L-glutamine zwitterion + ADP + phosphate ⇌ NH4(+) + ATP + L-glutamate | intracellular | 6.3.1.2 | G432_02715 or G432_10315 or G432_10345 | -
(S)-1-pyrroline-5-carboxylate:NAD+ oxidoreductase | 2 H2O + (S)-1-pyrroline-5-carboxylate + NAD(+) ⇌ H(+) + NADH(2-) + L-glutamate | intracellular | 1.5.1.-, 1.5.1.12 | G432_17610 | -
(S)-1-pyrroline-5-carboxylate:NADP+ oxidoreductase | 2 H2O + (S)-1-pyrroline-5-carboxylate + NADP(+) ⇌ H(+) + NADPH + L-glutamate | intracellular | 1.5.1.12 | G432_17610 | -
L-glutamine:D-fructose-6-phosphate isomerase (deaminating) | L-glutamine zwitterion + beta-D-fructofuranose 6-phosphate(2-) ⇌ 2-ammonio-2-deoxy-D-glucopyranose 6-phosphate(1-) + L-glutamate | intracellular | 2.6.1.16 | G432_01490 or G432_02385 or G432_02005 | -
L-Glutamine amidohydrolase | H2O + L-glutamine zwitterion ⇌ NH4(+) + L-glutamate | intracellular | 1.4.1.13, 1.4.7.1, 3.5.1.2, 3.5.1.38, 4.3.3.6, 6.3.5.4, 6.3.5.5 | G432_02715 or G432_10315 or G432_10345 | -
L-aspartate:L-glutamine amido-ligase (AMP-forming) | H2O + ATP + L-glutamine zwitterion + L-aspartate(1-) ⇌ H(+) + diphosphate(3-) + AMP + L-asparagine zwitterion + L-glutamate | intracellular | 6.3.5.4 | G432_13000 or G432_13005 | -
L-Citrulline:L-aspartate ligase (AMP-forming) | H(+) + diphosphate(3-) + AMP + (N(omega)-L-arginino)succinate(1-) ⇌ L-citrulline zwitterion + ATP + L-aspartate(1-) | intracellular | 6.3.4.5 | G432_09580 | -
Succinate-semialdehyde:NADP+ oxidoreductase | 2 H(+) + succinate(2-) + NADPH ⇌ 4-oxobutanoate + H2O + NADP(+) | intracellular | 1.2.1.16, 1.2.1.79 | G432_19865 | -
2-(Nomega-L-arginino)succinate arginine-lyase (fumarate-forming) | L-argininium(1+) + fumarate(2-) ⇌ (N(omega)-L-arginino)succinate(1-) | intracellular | 4.3.2.1 | G432_10550 | -